Protein homeostasis > protein quality control > ER Quality Control (ERQC) machinery > BiP chaperone system > nucleotide exchange factor (Grp170)
Daucus carota, MapMan bin assignment (PLAZA 5.0)

Identifier: 19.1.1.2.5
Parent bin: Protein homeostasis > protein quality control > ER Quality Control (ERQC) machinery > BiP chaperone system

Genes assigned to this bin (3):
- DCAR_013333
- DCAR_009834
- DCAR_009836
